Organism: Podarcis muralis. Proteins placed by automatic annotation (unreviewed entries).

Sub-pathway: GDP-L-fucose from GDP-alpha-D-mannose
Step 1 of 2: GDP-mannose 4,6-dehydratase (EC 4.2.1.47). Genes: GMDS (A0A670I976)
  GDP-alpha-D-mannose = GDP-4-dehydro-alpha-D-rhamnose + H2O [RHEA:23820]
Step 2 of 2: GDP-L-fucose synthase (EC 1.1.1.271). Genes: GFUS (A0A670I901)
  GDP-beta-L-fucose + NADP(+) = GDP-4-dehydro-alpha-D-rhamnose + NADPH + H(+) [RHEA:18885]

Pathway: GDP-L-fucose biosynthesis via de novo pathway (nucleotide-sugar biosynthesis) in Podarcis muralis.
